Organism: Hermetia illucens. Proteins placed by automatic annotation (unreviewed entries).

Member: trehalose-phosphatase (EC 3.1.3.12). Genes: HERILL_LOCUS3025 (A0A7R8UFX3), HERILL_LOCUS3024 (A0A7R8YNQ9)
  alpha,alpha-trehalose 6-phosphate + H2O = alpha,alpha-trehalose + phosphate [RHEA:23420]

Pathway: trehalose biosynthesis (glycan biosynthesis) in Hermetia illucens.
